A KEGG organism pathway
Organism: Candidatus Blochmanniella pennsylvanica (Prokaryotes > Bacteria > Enterobacteria > Blochmanniella)
Genes are placed on KEGG's reference pathway by orthology. The organism may not use every step.

Genes
secY (BPEN_218): preprotein translocase, membrane component [K03076]
secE (BPEN_583): preprotein translocase, membrane component [K03073]
secG (BPEN_104): preprotein translocase, membrane component [K03075]
secD (BPEN_238): preprotein translocase, auxillary membrane component [K03072]
secF (BPEN_239): preprotein translocase, auxillary membrane component [K03074]
yajC (BPEN_237): preprotein translocase, auxillary membrane component [K03210]
yidCD (BPEN_012): putative protein [K03217]
secA (BPEN_152): preprotein translocase, ATPase secretion component [K03070; EC 7.4.2.8]
secB (BPEN_627): molecular chaperone in protein export [K03071]
ffh (BPEN_178): 4.5S-RNP protein [K03106; EC 3.6.5.4]
ftsY (BPEN_654): cell division protein [K03110]
lepB (BPEN_561): signal peptidase I [K03100; EC 3.4.21.89]
lspA (BPEN_123): prolipoprotein signal peptidase [K03101; EC 3.4.23.36]

The pathway described above: Protein export - Candidatus Blochmanniella pennsylvanica
KEGG pathway bpn03060
Class: Genetic Information Processing > Folding, sorting and degradation

The protein export is the active transport of proteins from the cytoplasm to the exterior of the cell, or to the periplasmic compartment in Gram-negative bacteria. The sec dependent pathway is the general protein export system that transports newly synthesized proteins into or across the cell membrane. The translocation channel is formed from a conserved trimeric membrane protein complex, called the Sec61/SecY complex. The twin-arginine translocation (Tat) pathway is another protein transport system that transports folded proteins in bacteria, archaea, and chloroplasts. Many Tat systems comprise three functionally different membrane proteins, TatA, TatB, and TatC, but TatA and TatE seem to have overlapping functions, with TatA having by far the more important role.
